Carotenoid biosynthesis - Paraburkholderia sabiae
KEGG pathway psaa00906
Organism: Paraburkholderia sabiae (Prokaryotes > Bacteria > Betaproteobacteria > Paraburkholderia)
Projected from a reference pathway through KEGG orthologs, so not all of it need apply to this organism.
Class: Metabolism > Metabolism of terpenoids and polyketides

Reactions
* Geranylgeranyl diphosphate => Prephytoene diphosphate. 2 Geranylgeranyl diphosphate <=> Diphosphate + Prephytoene diphosphate (R02065, EC 2.5.1.32). Catalysed by 15-cis-phytoene synthase: QEN71_22010.
* Prephytoene diphosphate => 15-cis-Phytoene. Prephytoene diphosphate <=> Diphosphate + 15-cis-Phytoene (R04218, EC 2.5.1.32). Catalysed by 15-cis-phytoene synthase: QEN71_22010.
* Prephytoene diphosphate => 15-cis-Phytoene. Prephytoene diphosphate <=> all-trans-Phytoene + Diphosphate (R07270, EC 2.5.1.32). Catalysed by 15-cis-phytoene synthase: QEN71_22010.
